Pathway: Arachidonic acid metabolism - Luteibacter flocculans
KEGG pathway lfl00590
Organism: Luteibacter flocculans (Prokaryotes > Bacteria > other Gammaproteobacteria > Luteibacter)
Derived from the reference map by orthology, which does not show that the pathway is active here.
Class: Metabolism > Lipid metabolism

Reactions
  Leukotriene A4 => Leukotriene B4. Leukotriene A4 + H2O <=> Leukotriene B4 (R03057, EC 3.3.2.6). Catalysed by leukotriene-A4 hydrolase: IM816_17160.

Other genes on the map
  IM816_11835: phospholipase
